Complex: Predicted complex ELF1-KLHL6
Organism: Homo sapiens
Complex Portal accession: CPX-16199

Components:
- ELF1 (ETS-related transcription factor Elf-1, UniProt P32519)
- KLHL6 (Kelch-like protein 6, UniProt Q8WZ60)

hu.MAP: huMAP3_12067.1
Evidence: machine learning method evidence used in automatic assertion (ECO:0008004)